Pathway: beta-Lactam resistance - Flagellimonas lutaonensis
KEGG pathway mlt01501
Organism: Flagellimonas lutaonensis (Prokaryotes > Bacteria > Bacteroidota > Flagellimonas)
Derived from the reference map by orthology, which does not show that the pathway is active here.
Class: Human Diseases > Drug resistance: antimicrobial

The beta-lactam antibiotics are the most widely used group of antibiotics, which exert their effect by interfering with the structural crosslinking of peptidoglycans in bacterial cell walls. Over the past decades, a rapid increase in the number of beta-lactam-resistant clinical isolates is observed. Bacterial resistance to beta-lactam antibiotics can be achieved by any of the following strategies: producing inactivating enzymes called beta-lactamases, altering the beta-lactam targets of penicillin-binding proteins (PBPs), reducing transport of beta-lactams into the periplasmic space via changes in porins, and using the mechanisms for exclusion of beta-lactams by way of efflux pumps. Resistance may result from intrinsic properties of organisms, through gene mutations, and through plasmid- and transposon-specified genes.

Interactions and regulation (reference wiring, genes placed by orthology)
* VC82_239 [nagZ]/VC82_2481 [nagZ] indirectly inhibits VC82_526 [blaI]/VC82_1740 [blaI].
* beta-Lactam antibiotics inhibits VC82_1429 [mrcA]/VC82_2281 [mrcA], VC82_973 [mrdA], VC82_2104 [ftsI] and VC82_1961 [tolC]/VC82_942 [tolC]/VC82_1577 [tolC].
* beta-Lactam antibiotics indirectly activates VC82_238 [ampG].
* beta-Lactam antibiotics activates VC82_527 [blaR1]/VC82_1741 [blaR1].
* VC82_527 [blaR1]/VC82_1741 [blaR1] inhibits VC82_526 [blaI]/VC82_1740 [blaI].
* VC82_238 [ampG] indirectly activates VC82_239 [nagZ]/VC82_2481 [nagZ].

Genes
* VC82_238: Protein AmpG [K08218]
* VC82_239: glycoside hydrolase [K01207; EC 3.2.1.52]
* VC82_2481: Beta-N-acetylhexosaminidase [K01207; EC 3.2.1.52]
* VC82_527: hypothetical protein [K02172]
* VC82_1741: TonB family protein [K02172]
* VC82_526: transcriptional regulator [K02171]
* VC82_1740: Transcriptional repressor, CopY family [K02171]
* VC82_1961: Putative outer membrane transport/efflux protein [K12340]
* VC82_942: transporter [K12340]
* VC82_1577: Outer membrane efflux protein [K12340]
* VC82_1429: penicillin-binding protein 1A [K05366; EC 2.4.99.28, 3.4.16.4]
* VC82_2281: Peptidoglycan glycosyltransferase [K05366; EC 2.4.99.28, 3.4.16.4]
* VC82_973: Peptidoglycan glycosyltransferase [K05515; EC 3.4.16.4]
* VC82_2104: Peptidoglycan glycosyltransferase [K03587; EC 3.4.16.4]
